Nucleocytoplasmic transport - Nanohaloarchaea archaeon SG9
KEGG pathway nac03013
Organism: Nanohaloarchaea archaeon SG9 (Prokaryotes > Archaea > Methanobacteriota > unclassified Nanohaloarchaea)
The steps and any description are KEGG's general ones. This genome's genes are matched to them by orthology.
Class: Genetic Information Processing > Translation

Genes
- tuf (AQV86_05545): elongation factor 1-alpha [K03231]
- AQV86_05855: hypothetical protein [K07562]
